Pentose and glucuronate interconversion in Nitratireductor pacificus pht-3B

Class: Carbohydrate metabolism. Proteins placed by automatic annotation (unreviewed entries).

Member: mannonate dehydratase (EC 4.2.1.8). Genes: NA2_01639 (K2ME40), uxuA (NA2_01869, K2MSZ5)
  D-mannonate = 2-dehydro-3-deoxy-D-gluconate + H2O [RHEA:20097]
